G-protein activation

Organism: Drosophila melanogaster
Source: Reactome R-DME-202040

Inferred computationally, by protein orthology, from the curated human pathway; names of forms and residue numbers follow that pathway's proteins.

Part of: Opioid Signalling

Evidence (PubMed): 12184727, 15294442, 9218123

Steps:

1. G-protein alpha subunit is inactivated
G protein alpha:GTP complex [plasma membrane] + GDP [cytosol] -> GTP [cytosol] + G-protein alpha:GDP [plasma membrane]
Catalysed by: GNAQ (Galphaq) [plasma membrane], GTPase activity (EC 3.6.5.-)
Where:
  G protein alpha:GTP complex = complex of GTP, GNAQ (Galphaq)
  G-protein alpha:GDP = complex of GNAQ (Galphaq), GDP
Evidence (PubMed): 7937899, 8073283

Genes (1): Galphaq